Photosystem I in Thioploca ingrica

Genome GCA_000828835.1 (Gammaproteobacteria); 2 of 17 orthologous groups present.

- Ycf3, Photosystem I assembly protein Ycf3, contains TPR repeats (COG5713): THII_0964 (BAP55261.1, 1164 aa), THII_2080 (BAP56377.1, 666 aa)
- Ycf37, Photosystem I assembly protein Ycf37, contains TPR repeats (COG5714): THII_2701 (BAP56998.1, 724 aa), THII_2964 (BAP57261.1, 108 aa), THII_3036 (BAP57333.1, 876 aa)
Not found in this genome: PsaA (COG5701), PsaB (COG5702), PsaC (COG5703), PsaD (COG5704), PsaE (COG5705), PsaF (COG5706), PsaI (COG5707), PsaJ (COG5708), PsaK (COG5709), PsaL (COG5710), PsaM (COG5711), Ycf4 (COG5712), Ycf33 (COG5715), LHCA5 (COG5743), PsaX (COG5745)
